Pathway: Alanine, aspartate and glutamate metabolism - Legionella hackeliae
KEGG pathway lha00250
Organism: Legionella hackeliae (Prokaryotes > Bacteria > other Gammaproteobacteria > Legionella)
Projected from a reference pathway through KEGG orthologs, so not all of it need apply to this organism.
Class: Metabolism > Amino acid metabolism

## GABA (gamma-Aminobutyrate) shunt (module M00027, partly present)
1. L-Glutamate => 4-Aminobutanoate. Reaction R00261. No gene is listed for this step.
2. 4-Aminobutanoate <=> Succinate semialdehyde. 4-Aminobutanoate + 2-Oxoglutarate <=> Succinate semialdehyde + L-Glutamate (R01648, EC 2.6.1.19). Catalysed by 4-aminobutyrate aminotransferase / (S)-3-amino-2-methylpropionate transaminase / 5-aminovalerate transaminase: gabT (LHA_0255).
3. Succinate semialdehyde => Succinate. Succinate semialdehyde + NAD+ + H2O <=> Succinate + NADH + H+ (R00713, EC 1.2.1.16). Catalysed by succinate-semialdehyde dehydrogenase / glutarate-semialdehyde dehydrogenase: gabD (LHA_1558). Alternatively: Succinate semialdehyde + NADP+ + H2O <=> Succinate + NADPH + H+ (R00714, EC 1.2.1.16, 1.2.1.79). Catalysed by succinate-semialdehyde dehydrogenase / glutarate-semialdehyde dehydrogenase: gabD.

## Further reactions
* L-Glutamate <=> Ammonia + 2-Oxoglutarate. L-Glutamate + NAD+ + H2O <=> 2-Oxoglutarate + Ammonia + NADH + H+ (R00243, EC 1.4.1.2). Catalysed by glutamate dehydrogenase: LHA_1560.
* L-Glutamate => L-Glutamine. ATP + L-Glutamate + Ammonia <=> ADP + Orthophosphate + L-Glutamine (R00253, EC 6.3.1.2). Catalysed by glutamine synthetase: glnA (LHA_1815), glnA (LHA_0983).
* L-Glutamine => Ammonia + L-Glutamate. L-Glutamine + H2O <=> L-Glutamate + Ammonia (R00256, EC 3.5.1.2, 6.3.5.5). Catalysed by glutaminase: glsA (LHA_2110); carbamoyl-phosphate synthase large subunit: carB (LHA_0851); carbamoyl-phosphate synthase small subunit: carA (LHA_0673).
* L-Glutamine => Carbamoyl phosphate. 2 ATP + L-Glutamine + HCO3- + H2O <=> 2 ADP + Orthophosphate + L-Glutamate + Carbamoyl phosphate (R00575, EC 6.3.5.5). Catalysed by carbamoyl-phosphate synthase large subunit: carB; carbamoyl-phosphate synthase small subunit: carA.
* L-Glutamine => D-Glucosamine 6-phosphate. L-Glutamine + D-Fructose 6-phosphate <=> L-Glutamate + D-Glucosamine 6-phosphate (R00768, EC 2.6.1.16). Catalysed by glutamine---fructose-6-phosphate transaminase (isomerizing): glmS (LHA_3085).
* (S)-1-Pyrroline-5-carboxylate <=> L-Glutamate. (S)-1-Pyrroline-5-carboxylate + NAD+ + 2 H2O <=> L-Glutamate + NADH + H+ (R00707, EC 1.2.1.88). Catalysed by RHH-type transcriptional regulator, proline utilization regulon repressor / proline dehydrogenase / delta 1-pyrroline-5-carboxylate dehydrogenase: putA (LHA_1460).
* (S)-1-Pyrroline-5-carboxylate <=> L-Glutamate. (S)-1-Pyrroline-5-carboxylate + NADP+ + 2 H2O <=> L-Glutamate + NADPH + H+ (R00708, EC 1.2.1.88). Catalysed by RHH-type transcriptional regulator, proline utilization regulon repressor / proline dehydrogenase / delta 1-pyrroline-5-carboxylate dehydrogenase: putA.
* Pyruvate => L-Alanine. L-Alanine + NAD+ + H2O <=> Pyruvate + Ammonia + NADH + H+ (R00396, EC 1.4.1.1). Catalysed by alanine dehydrogenase: ald (LHA_2178).
* L-Aspartate <=> Oxaloacetate. L-Aspartate + 2-Oxoglutarate <=> Oxaloacetate + L-Glutamate (R00355, EC 2.6.1.1). Catalysed by aspartate aminotransferase: aatA (LHA_0055).
* L-Aspartate => Oxaloacetate. L-Aspartate + H2O + Oxygen <=> Oxaloacetate + Ammonia + Hydrogen peroxide (R00357, EC 1.4.3.16). Catalysed by L-aspartate oxidase: nadB (LHA_1224).
* L-Asparagine => L-Aspartate. L-Asparagine + H2O <=> L-Aspartate + Ammonia (R00485, EC 3.5.1.1). Catalysed by L-asparaginase: LHA_0145, ansA (LHA_0186); L-asparaginase / beta-aspartyl-peptidase: LHA_3071.
* L-Aspartate => N6-(1,2-Dicarboxyethyl)-AMP. GTP + IMP + L-Aspartate <=> GDP + Orthophosphate + N6-(1,2-Dicarboxyethyl)-AMP (R01135, EC 6.3.4.4). Catalysed by adenylosuccinate synthase: purA (LHA_0597).
* N6-(1,2-Dicarboxyethyl)-AMP => Fumarate. N6-(1,2-Dicarboxyethyl)-AMP <=> Fumarate + AMP (R01083, EC 4.3.2.2). Catalysed by adenylosuccinate lyase: purB (LHA_1225).
* L-Aspartate => N-Carbamoyl-L-aspartate. Carbamoyl phosphate + L-Aspartate <=> Orthophosphate + N-Carbamoyl-L-aspartate (R01397, EC 2.1.3.2). Catalysed by aspartate carbamoyltransferase catalytic subunit: pyrB (LHA_2412).
* L-Aspartate => N-(L-Arginino)succinate. ATP + L-Citrulline + L-Aspartate <=> AMP + Diphosphate + N-(L-Arginino)succinate (R01954, EC 6.3.4.5). Catalysed by argininosuccinate synthase: argG (LHA_0425).
* N-(L-Arginino)succinate => Fumarate. N-(L-Arginino)succinate <=> Fumarate + L-Arginine (R01086, EC 4.3.2.1). Catalysed by argininosuccinate lyase: argH (LHA_0424).
